Lipoprotein biosynthesis (diacylglyceryl transfer) in Lactobacillus amylolyticus DSM 11664

Class: Protein modification. Proteins placed by automatic annotation (unreviewed entries).

Member: phosphatidylglycerol--prolipoprotein diacylglyceryl transferase (EC 2.5.1.145). Genes: lgt (HMPREF0493_1477, D4YVB6)
  L-cysteinyl-[prolipoprotein] + a 1,2-diacyl-sn-glycero-3-phospho-(1'-sn-glycerol) = an S-1,2-diacyl-sn-glyceryl-L-cysteinyl-[prolipoprotein] + sn-glycerol 1-phosphate + H(+) [RHEA:56712]
